Glutathione metabolism - Microbulbifer aggregans
KEGG pathway micc00480
Organism: Microbulbifer aggregans (Prokaryotes > Bacteria > other Gammaproteobacteria > Microbulbifer)
Genes are placed on KEGG's reference pathway by orthology. The organism may not use every step.
Class: Metabolism > Metabolism of other amino acids

[Glutathione biosynthesis, glutamate => glutathione (module M00118, complete in this genome)]
(1) L-Glutamate => gamma-L-Glutamyl-L-cysteine. ATP + L-Glutamate + L-Cysteine <=> ADP + Orthophosphate + gamma-L-Glutamyl-L-cysteine (R00894, EC 6.3.2.2). Catalysed by glutamate---cysteine ligase: gshA (AUP74_00784).
(2) gamma-L-Glutamyl-L-cysteine => Glutathione. ATP + gamma-L-Glutamyl-L-cysteine + Glycine <=> ADP + Orthophosphate + Glutathione (R00497, EC 6.3.2.3). Catalysed by glutathione synthase: gshB (AUP74_01150).

[Further reactions]
* 5-Oxoproline => L-Glutamate. ATP + 5-Oxoproline + 2 H2O <=> ADP + Orthophosphate + L-Glutamate (R00251, EC 3.5.2.9). Catalysed by 5-oxoprolinase (ATP-hydrolysing) subunit A: AUP74_02826; 5-oxoprolinase (ATP-hydrolysing) subunit C: kipA (AUP74_02829).
* NADPH + Glutathione disulfide => NADP+ + Glutathione. 2 Glutathione + NADP+ <=> Glutathione disulfide + NADPH + H+ (R00115, EC 1.8.1.7). Catalysed by glutathione reductase (NADPH): garB (AUP74_02248).
* Glutathione => Glutathione disulfide. Hydrogen peroxide + 2 Glutathione <=> Glutathione disulfide + 2 H2O (R00274, EC 1.11.1.9). Catalysed by glutathione peroxidase: gpx1 (AUP74_01478).
* Glutathione => Cys-Gly + L-Glutamate. Glutathione + H2O <=> Cys-Gly + L-Glutamate (R00494, EC 3.4.19.13). Catalysed by gamma-glutamyltranspeptidase / glutathione hydrolase: ggt_2 (AUP74_01822), ggt_1 (AUP74_00803), ywrD (AUP74_02046).
* Cys-Gly => Glycine + L-Cysteine. Cys-Gly + H2O <=> L-Cysteine + Glycine (R00899, EC 3.4.11.1, 3.4.11.2, 3.4.11.23, 3.4.13.-). Catalysed by leucyl aminopeptidase: pepA (AUP74_01885); aminopeptidase N: pepN_5 (AUP74_02047), pepN_1 (AUP74_00538), pepN_2 (AUP74_00539); dipeptidase D: pepD (AUP74_03032); PepB aminopeptidase: pepB (AUP74_01261).
* Glutathione + L-Amino acid => (5-L-Glutamyl)-L-amino acid + Cys-Gly. Glutathione + L-Amino acid <=> Cys-Gly + (5-L-Glutamyl)-L-amino acid (R01262, EC 2.3.2.2). Catalysed by gamma-glutamyltranspeptidase / glutathione hydrolase: ggt_2, ggt_1, ywrD.
* RX + Glutathione => R-S-Glutathione. RX + Glutathione <=> Halide + R-S-Glutathione (R03522, EC 2.5.1.18). Catalysed by glutathione S-transferase: yibF (AUP74_00249), AUP74_00520, gstB (AUP74_00868), sspA_1 (AUP74_02782), AUP74_02903.
* R-S-Glutathione => R-S-Cysteinylglycine + L-Glutamate. R-S-Glutathione + H2O <=> R-S-Cysteinylglycine + L-Glutamate (R03916, EC 2.3.2.2). Catalysed by gamma-glutamyltranspeptidase / glutathione hydrolase: ggt_2, ggt_1, ywrD.
* R-S-Cysteinylglycine => S-Substituted L-cysteine + Glycine. R-S-Cysteinylglycine + H2O <=> S-Substituted L-cysteine + Glycine (R04951, EC 3.4.11.1, 3.4.11.2, 3.4.11.23, 3.4.13.-). Catalysed by leucyl aminopeptidase: pepA; aminopeptidase N: pepN_5, pepN_1, pepN_2; dipeptidase D: pepD; PepB aminopeptidase: pepB.
* NADP+ => NADPH. Isocitrate + NADP+ <=> 2-Oxoglutarate + CO2 + NADPH + H+ (R00267, EC 1.1.1.42). Catalysed by isocitrate dehydrogenase: icd (AUP74_02587).
* NADP+ => NADPH. 6-Phospho-D-gluconate + NADP+ <=> D-Ribulose 5-phosphate + CO2 + NADPH + H+ (R01528, EC 1.1.1.44). Catalysed by 6-phosphogluconate dehydrogenase: gndA (AUP74_03054).
* NADP+ => NADPH. beta-D-Glucose 6-phosphate + NADP+ <=> D-Glucono-1,5-lactone 6-phosphate + NADPH + H+ (R02736, EC 1.1.1.363, 1.1.1.49). Catalysed by glucose-6-phosphate 1-dehydrogenase: zwf (AUP74_00054).

[Modules complete in this genome]
* Glutathione biosynthesis, glutamate => glutathione (M00118)
